Roseitalea-porphyridii (paromita98/RECONSTRUCTION-OF-GENOME-SCALE-METABOLIC-MODEL): L-tryptophan biosynthesis
Organism: Roseitalea porphyridii
7 reactions and 6 genes.

reaction | equation | compartment | EC | gene rule | PMID
chorismate pyruvate-lyase (amino-accepting; anthranilate-forming) | NH3 + Chorismate -> H2O + H+ + Pyruvate + Anthranilate | cytosol | 4.1.3.27 | - | -
N-(5-Phospho-D-ribosyl)anthranilate:pyrophosphate phosphoribosyl-transferase | PRPP + Anthranilate -> PPi + H+ + N-5-phosphoribosyl-anthranilate | cytosol | 2.4.2.18 | NZ_CP036532_1_1959641_1960594 | -
N-(5-Phospho-beta-D-ribosyl)anthranilate ketol-isomerase | N-5-phosphoribosyl-anthranilate <-> 1-(2-carboxyphenylamino)-1-deoxyribulose 5-phosphate | cytosol | 5.3.1.24 | NZ_CP036532_1_285983_286624 | -
1-(2-Carboxyphenylamino)-1-deoxy-D-ribulose-5-phosphate carboxy-lyase(cyclizing) | H+ + 1-(2-carboxyphenylamino)-1-deoxyribulose 5-phosphate -> H2O + CO2 + Indoleglycerol phosphate | cytosol | 4.1.1.48 | NZ_CP036532_1_1960612_1961397 | -
(1S,2R)-1-C-(indol-3-yl)glycerol 3-phosphate D-glyceraldehyde-3-phosphate-lyase | Indoleglycerol phosphate <-> indol + Glyceraldehyde3-phosphate | cytosol | 4.2.1.20 | NZ_CP036532_1_286683_287879 and NZ_CP036532_1_289014_289829 | -
L-serine hydro-lyase (adding indole; L-tryptophan-forming) | L-Serine + indol -> H2O + L-Tryptophan | cytosol | 4.2.1.20 | NZ_CP036532_1_286680_287867 and NZ_CP036532_1_289014_289829 | -
Chorismate pyruvate-lyase (amino-accepting) | L-Glutamine + Chorismate -> H+ + Pyruvate + L-Glutamate + Anthranilate | cytosol | 4.1.3.27 | - | -

Genes: NZ_CP036532_1_286680_287867, NZ_CP036532_1_289014_289829, NZ_CP036532_1_1959641_1960594, NZ_CP036532_1_286683_287879, NZ_CP036532_1_1960612_1961397, NZ_CP036532_1_285983_286624